RNA processing > pre-mRNA splicing > spliceosome-associated non-snRNP factor activities > SMU splicing factor complex > component SMU1
Chenopodium quinoa, MapMan bin assignment (PLAZA 5.0)

Identifier: 16.2.6.10.1
Parent bin: RNA processing > pre-mRNA splicing > spliceosome-associated non-snRNP factor activities > SMU splicing factor complex

Genes assigned to this bin (2):
- LOC110701303 (suppressor of mec-8 and unc-52 protein homolog 1)
- LOC110736636 (suppressor of mec-8 and unc-52 protein homolog 1-like)
